# Protein biosynthesis > cytosolic ribosome > small subunit (SSU) > SSU proteome > RPS21 component

Organism: Chondrus crispus
Source: MapMan bin assignment (Mercator4 X4, Ensembl Plants 39)

Genes assigned to this bin (1):
- CHC_T00010312001 (40S ribosomal protein S21)

Identifier: 17.1.2.1.23
Parent bin: Protein biosynthesis > cytosolic ribosome > small subunit (SSU) > SSU proteome
